KBase model GCF_000025665.1: Valine, leucine and isoleucine biosynthesis
Organism: Aciduliprofundum boonei T469
6 reactions and 7 genes.
The model file names no subsystems; reactions are grouped by the subsystem or pathway that their identifiers have in BiGG, VMH, KEGG or MetaCyc, so a group may be only a fragment of its pathway.

1. 3-Isopropylmalate hydro-lyase (rxn02811_c0), EC 4.2.1.33
   3-Isopropylmalate <-> H2O + 2-Isopropylmaleate  (cytosol)
   Genes: (ABOO_RS00665 and ABOO_RS07395) or (ABOO_RS03480 and ABOO_RS01045 and ABOO_RS07400 and ABOO_RS00670) or (ABOO_RS01045 and ABOO_RS03480 and ABOO_RS00665 and ABOO_RS07395 and ABOO_RS07400 and ABOO_RS00670)

2. 2-Isopropylmalate hydro-lyase (rxn02789_c0), EC 4.2.1.33
   2-Isopropylmalate <-> H2O + 2-Isopropylmaleate  (cytosol)
   Genes: (ABOO_RS07395 and ABOO_RS00665) or (ABOO_RS03480 and ABOO_RS01045 and ABOO_RS07400 and ABOO_RS00670) or (ABOO_RS01045 and ABOO_RS03480 and ABOO_RS00665 and ABOO_RS07395 and ABOO_RS07400 and ABOO_RS00670)

3. 3-Isopropylmalate:NAD+ oxidoreductase (rxn03062_c0), EC 1.1.1.85
   NAD + 3-Isopropylmalate <-> NADH + H+ + 2-isopropyl-3-oxosuccinate  (cytosol)
   Genes: ABOO_RS00860

4. (R)-2,3-Dihydroxy-3-methylpentanoate hydro-lyase (rxn03437_c0), EC 4.2.1.9
   2,3-Dihydroxy-3-methylvalerate -> H2O + 3MOP  (cytosol)

5. L-Isoleucine:NAD+ oxidoreductase(deaminating) (rxn01573_c0), EC 1.4.1.9
   NADH + NH3 + H+ + 3MOP -> H2O + NAD + L-Isoleucine  (cytosol)

6. pyruvate:2-oxobutanoate acetaldehydetransferase (decarboxylating) (rxn08043_c0), EC 2.2.1.6
   Pyruvate + H+ + 2-Oxobutyrate -> CO2 + 2-Aceto-2-hydroxybutanoate  (cytosol)